Vesicle trafficking > ER export trafficking > protein cargo receptor activities > P24 GPI-anchor protein cargo receptor complex
Brassica rapa, MapMan bin assignment (PLAZA 5.0)

Identifier: 22.1.2.1
Parent bin: Vesicle trafficking > ER export trafficking > protein cargo receptor activities
Child terms with annotated genes: Vesicle trafficking > ER export trafficking > protein cargo receptor activities > P24 GPI-anchor protein cargo receptor complex > component p24-beta (6); Vesicle trafficking > ER export trafficking > protein cargo receptor activities > P24 GPI-anchor protein cargo receptor complex > component p24-delta (18)

Vesicle trafficking > ER export trafficking > protein cargo receptor activities > P24 GPI-anchor protein cargo receptor complex > component p24-beta (6):
BraA01t03358Z, BraA01t04365Z, BraA03t12719Z, BraA03t13443Z, BraA05t21471Z, BraA05t22779Z

Vesicle trafficking > ER export trafficking > protein cargo receptor activities > P24 GPI-anchor protein cargo receptor complex > component p24-delta (18):
- BraA01t02931Z
- BraA01t04222Z
- BraA02t08355Z
- BraA02t08630Z
- BraA03t12839Z
- BraA05t22634Z
- BraA06t23839Z
- BraA06t24886Z
- BraA06t27208Z
- BraA07t31161Z
- BraA08t34686Z
- BraA08t34805Z
- BraA08t35137Z
- BraA08t35359Z
- BraA09t36032Z
- BraA09t37506Z
- BraA09t39510Z
- BraA09t41619Z
